627089.4 (emmamglass/ProbioticsAndWomensHealth): Steroid hormone biosynthesis
Organism: Mycobacterium simulans
17 reactions and 13 genes.
The model file names no subsystems; reactions are grouped by the subsystem or pathway that their identifiers have in BiGG, VMH, KEGG or MetaCyc, so a group may be only a fragment of its pathway.
The model names genes by KEGG entries, such as lla:L176238. These are probably homologs, not this organism's own genes.

1. 5alpha-pregnane-3,20-dione:NADP+ 5-oxidoreductase, EC 1.3.1.22, 1.3.1.30
   5alpha-Pregnane-3,20-dione + NADP <-> Progesterone + NADPH + H+  (cytosol)
   Genes: lla:L176238

2. Pregnenolone:NAD+ 3-oxidoreductase, EC 1.1.1.145, 5.3.3.1
   Pregnenolone + NAD <-> NADH + H+ + Progesterone  (cytosol)
   Genes: mmal:CKJ54_02650 or myn:MyAD_23730 or mmi:MMAR_4937

3. 11-Deoxycortisol delta5-delat4-isomerase, EC 1.1.1.145, 5.3.3.1
   Cortodoxone + NADH + H+ <-> 17alpha,21-Dihydroxypregnenolone + NAD  (cytosol)
   Genes: mmal:CKJ54_02650 or myn:MyAD_23730 or mmi:MMAR_4937

4. 3Beta-Hydroxyandrost-5-En-17-One:Nad+ 3-Oxidoreductase/Delta5-Delta-4 Isomerase, EC 1.1.1.145, 5.3.3.1
   DHA + NAD <-> Androstenedione + NADH + H+  (cytosol)
   Genes: mmal:CKJ54_02650 or myn:MyAD_23730 or mmi:MMAR_4937

5. Testosterone delta5-delat4-isomerase, EC 1.1.1.145, 5.3.3.1
   Testosterone + NADH + H+ <-> Androstenediol + NAD  (cytosol)
   Genes: mmal:CKJ54_02650 or myn:MyAD_23730 or mmi:MMAR_4937

6. 16alpha-Hydroxyandrost-4-ene-3,17-dione delta5-delat4-isomerase, EC 1.1.1.145, 5.3.3.1
   4-Androsten-16alpha-ol-3,17-dione + NADH + H+ <-> 16alpha-Hydroxydehydroepiandrosterone + NAD  (cytosol)
   Genes: mmal:CKJ54_02650 or myn:MyAD_23730 or mmi:MMAR_4937

7. Cortisol delta5-delat4-isomerase, EC 1.1.1.145, 5.3.3.1
   Cortisol + NADH + H+ <-> 11beta,17alpha,21-Trihydroxypregnenolone + NAD  (cytosol)
   Genes: mmal:CKJ54_02650 or myn:MyAD_23730 or mmi:MMAR_4937

8. 21-Hydroxypregnenolone:NAD+ 3-oxidoreductase, EC 1.1.1.145, 5.3.3.1
   21-Hydroxypregnenolone + NAD <-> DOC + NADH + H+  (cytosol)
   Genes: mmal:CKJ54_02650 or myn:MyAD_23730 or mmi:MMAR_4937

9. 5alpha-Dihydrodeoxycorticosterone:NADP+ 5-oxidoreductase, EC 1.3.1.30
   DOC + NADPH + H+ <-> Allopregnane-21-ol-3,20-dione + NADP  (cytosol)
   Genes: lla:L176238

10. 17alpha-Hydroxypregnenolone:NAD+ 3-oxidoreductase, EC 1.1.1.145, 5.3.3.1
   17alpha-Hydroxypregnenolone + NAD <-> 17alpha-Hydroxyprogesterone + NADH + H+  (cytosol)
   Genes: mmal:CKJ54_02650 or myn:MyAD_23730 or mmi:MMAR_4937

11. Cortol:NAD+ oxidoreductase, EC 1.1.1.53
   Cortol + NAD <-> Urocortisol + NADH + H+  (cytosol)
   Genes: agy:ATC03_16405 or nsl:BOX37_14000 or mkn:MKAN_28930 or sphm:G432_09540 or mmi:MMAR_0387 or thu:AC731_008520 or rdi:CMV14_18875

12. Cortolone:NAD+ oxidoreductase, EC 1.1.1.53
   Cortolone + NAD <-> Urocortisone + NADH + H+  (cytosol)
   Genes: agy:ATC03_16405 or nsl:BOX37_14000 or mkn:MKAN_28930 or sphm:G432_09540 or mmi:MMAR_0387 or thu:AC731_008520 or rdi:CMV14_18875

13. 3Alpha,20Alpha,21-Trihydroxy-5Beta-Pregnane-11-One:Nad+ Oxidoreductase, EC 1.1.1.53
   3alpha,20alpha,21-Trihydroxy-5beta-pregnane-11-one + NAD <-> 5beta-Pregnane-3alpha,21-diol-11,20-dione + NADH + H+  (cytosol)
   Genes: agy:ATC03_16405 or nsl:BOX37_14000 or mkn:MKAN_28930 or sphm:G432_09540 or mmi:MMAR_0387 or thu:AC731_008520 or rdi:CMV14_18875

14. Pregnanediol:NAD+ oxidoreductase, EC 1.1.1.53
   Diol + NAD <-> 3alpha-Hydroxy-5beta-pregnane-20-one + NADH + H+  (cytosol)
   Genes: agy:ATC03_16405 or nsl:BOX37_14000 or mkn:MKAN_28930 or sphm:G432_09540 or mmi:MMAR_0387 or thu:AC731_008520 or rdi:CMV14_18875

15. Estrone 3-sulfate sulfohydrolase, EC 3.1.6.1, 3.1.6.2
   Estrone 3-sulfate + H2O -> Estrone + Sulfate + H+  (cytosol)
   Genes: paej:H70737_17455

16. rxn03260, EC 2.1.1.6
   2-OH-Estradiol + S-Adenosyl-L-methionine <-> 2-Methoxyestradiol-17beta + S-Adenosyl-homocysteine + H+  (cytosol)
   Genes: mtu:Rv1703c

17. S-Adenosyl-L-Methionine:2-Hydroxyestrone O-Methyltransferase, EC 2.1.1.6
   2-Hydroxyestrone + S-Adenosyl-L-methionine <-> 2-Methoxyestrone + S-Adenosyl-homocysteine + H+  (cytosol)
   Genes: mtu:Rv1703c

Genes: lla:L176238, mmal:CKJ54_02650, myn:MyAD_23730, mmi:MMAR_4937, agy:ATC03_16405, nsl:BOX37_14000, mkn:MKAN_28930, sphm:G432_09540, mmi:MMAR_0387, thu:AC731_008520, rdi:CMV14_18875, paej:H70737_17455, mtu:Rv1703c